Organism: Mus musculus (translated from human by orthology)

Regulation collected from pathway and interaction resources:
- Signalling regulators without a cited paper, each activates [this gene product]: Lep [KEGG]
- Signalling regulators without a cited paper, each inhibits [this gene product]: Socs3 [KEGG]
- Ar (Androgen receptor) regulates transcription of [this gene product] [HTRIdb; PMID 20610535]
- Binding partners, no direction known: Lepr [DIP, Lit-BM-17; PMID 18042720]

Target: Leprot
Identifier: O89013
Protein name: Leptin receptor gene-related protein